L-threonine biosynthesis in Alloiococcus otitis ATCC 51267

Class: Amino-acid biosynthesis. Proteins placed by automatic annotation (unreviewed entries).

Sub-pathway: L-threonine from L-aspartate
Step 1 of 5: aspartate kinase (EC 2.7.2.4). Genes: HMPREF9698_00169 (K9ET29)
  L-aspartate + ATP = 4-phospho-L-aspartate + ADP [RHEA:23776]
Step 2 of 5: aspartate-semialdehyde dehydrogenase (EC 1.2.1.11). Genes: asd (HMPREF9698_00170, K9EBS5)
  L-aspartate 4-semialdehyde + phosphate + NADP(+) = 4-phospho-L-aspartate + NADPH + H(+) [RHEA:24284]
